EMBL GEMs Amycolatopsis nigrescens CSC17Ta 90: Alanine and Aspartate Metabolism
Organism: Amycolatopsis nigrescens CSC17Ta 90
7 reactions and 18 genes.
The model file names no subsystems; reactions are grouped by the subsystem or pathway that their identifiers have in BiGG, VMH, KEGG or MetaCyc, so a group may be only a fragment of its pathway.

1. Alanine racemase (ALAR), EC 5.1.1.1
   L-Alanine <=> D-Alanine  (cytosol)
   Genes: WP_020668373.1

2. D-Amino acid dehydrogenase (DAAD), EC 1.4.99.1
   D-Alanine + FAD + H2O => FADH2 + Ammonium + Pyruvate  (cytosol)
   Genes: WP_026361013.1 or WP_026361129.1

3. L-alanine transaminase (ALATA_L), EC 2.6.1.2
   2-Oxoglutarate + L-Alanine <=> L-Glutamate + Pyruvate  (cytosol)
   Genes: WP_020665910.1 or WP_020668081.1 or WP_020670086.1

4. Aspartate transaminase (ASPTA), EC 2.6.1.1
   2-Oxoglutarate + L-Aspartate <=> L-Glutamate + Oxaloacetate  (cytosol)
   Genes: WP_020667796.1 or WP_020669372.1 or WP_026360398.1 or WP_051116319.1

5. Asparagine synthase (glutamine-hydrolysing) (ASNS1), EC 6.3.5.4
   L-Aspartate + ATP + L-Glutamine + H2O => AMP + L-Asparagine + L-Glutamate + H+ + Diphosphate  (cytosol)
   Genes: WP_020670105.1 or WP_020671190.1 or WP_020671467.1 or WP_020674091.1 or WP_026360352.1

6. L-aspartate oxidase (ASPO1), EC 1.4.3.2
   L-Aspartate + H2O + O2 => Hydrogen peroxide + Ammonium + Oxaloacetate  (cytosol)
   Genes: WP_084628495.1

7. L-aspartase (ASPT), EC 4.3.1.1
   L-Aspartate => Fumarate + Ammonium  (cytosol)
   Genes: WP_020671773.1 or WP_084628205.1